Organism: Candidatus Neoehrlichia procyonis str. RAC413. Proteins placed by automatic annotation (unreviewed entries).

Member: 4-hydroxybenzoate polyprenyltransferase (EC 2.5.1.39). Genes: ubiA (NLO413_0406, A0A0F3NMU7)
  all-trans-octaprenyl diphosphate + 4-hydroxybenzoate = 4-hydroxy-3-(all-trans-octaprenyl)benzoate + diphosphate [RHEA:27782]
Member: 2-methoxy-6-polyprenyl-1,4-benzoquinol methylase (EC 2.1.1.201); demethylmenaquinone methyltransferase (EC 2.1.1.163). Genes: ubiE (NLO413_0920, A0A0F3NP92)
  a 2-methoxy-6-(all-trans-polyprenyl)benzene-1,4-diol + S-adenosyl-L-methionine = a 5-methoxy-2-methyl-3-(all-trans-polyprenyl)benzene-1,4-diol + S-adenosyl-L-homocysteine + H(+) [RHEA:28286]
  a 2-demethylmenaquinol + S-adenosyl-L-methionine = a menaquinol + S-adenosyl-L-homocysteine + H(+) [RHEA:42640]
Member: 3-demethylubiquinol 3-O-methyltransferase (EC 2.1.1.64); 2-polyprenyl-6-hydroxyphenol methylase (EC 2.1.1.222). Genes: ubiG (NLO413_0235, A0A0F3NMD4)
  a 3-demethylubiquinol + S-adenosyl-L-methionine = a ubiquinol + S-adenosyl-L-homocysteine + H(+) [RHEA:44380]
  a 3-(all-trans-polyprenyl)benzene-1,2-diol + S-adenosyl-L-methionine = a 2-methoxy-6-(all-trans-polyprenyl)phenol + S-adenosyl-L-homocysteine + H(+) [RHEA:31411]
Member: 3-demethoxyubiquinol 3-hydroxylase (EC 1.14.99.60). Genes: coq7 (NLO413_1032, A0A0F3NPM7)
  a 5-methoxy-2-methyl-3-(all-trans-polyprenyl)benzene-1,4-diol + AH2 + O2 = a 3-demethylubiquinol + A + H2O [RHEA:50908]
Other members. Genes: ubiB (NLO413_0014, A0A0F3NP34)

Pathway: ubiquinone biosynthesis (cofactor biosynthesis) in Candidatus Neoehrlichia procyonis str. RAC413.
